One subsystem of AGORA2 Alistipes onderdonkii ERR1203947, a genome-scale metabolic model of Alistipes onderdonkii ERR1203947, version 2.01: 6 reactions and 10 genes.

- D-Glutamate <=> L-glutamate in the cytosol. glutamate racemase (EC 5.1.1.3), encoded by ERR1203947.contigs.RAST.CDS.796. MetaNetX MNXR31606.
- ATP + L-glutamate + Ammonium => ADP + L-glutamine + proton + hydrogenphosphate in the cytosol. Glutamine Synthetase (EC 6.3.1.2), encoded by ERR1203947.contigs.RAST.CDS.3083. Rhea 16172; KEGG R00253; MetaNetX MNXR100024.
- L-glutamine + Water => L-glutamate + Ammonium in the cytosol. glutaminase (EC 1.4.1.13, 1.4.7.1, 3.5.1.2, 3.5.1.38, 4.3.3.6, 6.3.4.2, 6.3.5.2, 6.3.5.4, 6.3.5.5), encoded by ERR1203947.contigs.RAST.CDS.823 or (ERR1203947.contigs.RAST.CDS.3027 or ERR1203947.contigs.RAST.CDS.711). Rhea 15892; KEGG R00256; MetaNetX MNXR100030.
- L-glutamate + proton => 4-Aminobutanoate + Carbon dioxide in the cytosol. Glutamate Decarboxylase (EC 4.1.1.15), encoded by ERR1203947.contigs.RAST.CDS.845. Rhea 17788; KEGG R00261; MetaNetX MNXR95942.
- L-glutamate + Water + Nicotinamide adenine dinucleotide phosphate <=> 2-Oxoglutarate + proton + Nicotinamide adenine dinucleotide phosphate - reduced + Ammonium in the cytosol. glutamate dehydrogenase (NADP) (EC 1.4.1.4), encoded by ERR1203947.contigs.RAST.CDS.2748 or ERR1203947.contigs.RAST.CDS.3024. MetaNetX MNXR82980.
- 2 L-glutamate + Nicotinamide adenine dinucleotide phosphate <=> 2-Oxoglutarate + L-glutamine + proton + Nicotinamide adenine dinucleotide phosphate - reduced in the cytosol. L-Glutamate:NADP+ oxidoreductase (transaminating) (EC 1.4.1.13), encoded by unknown gene and (ERR1203947.contigs.RAST.CDS.3088 or ERR1203947.contigs.RAST.CDS.1976). MetaNetX MNXR31609.

Genes: ERR1203947.contigs.RAST.CDS.3083, ERR1203947.contigs.RAST.CDS.845, ERR1203947.contigs.RAST.CDS.2748, ERR1203947.contigs.RAST.CDS.3024, ERR1203947.contigs.RAST.CDS.823, ERR1203947.contigs.RAST.CDS.3027, ERR1203947.contigs.RAST.CDS.711, ERR1203947.contigs.RAST.CDS.3088, ERR1203947.contigs.RAST.CDS.1976, ERR1203947.contigs.RAST.CDS.796

Subsystem: Glutamate metabolism